A KEGG organism pathway
Organism: Desulforapulum autotrophicum (Prokaryotes > Bacteria > Thermodesulfobacteriota > Desulforapulum)
Genes are placed on KEGG's reference pathway by orthology. The organism may not use every step.

Interactions and regulation (reference wiring, genes placed by orthology):
- Key: -> activation, -| inhibition, => induced expression, =| repressed expression, --- binding, -+- dissociation, ..> indirect effect, -/- lost interaction, ... state change.
- cheA1/cheA2 -> cheY/HRM2_25820 [cheY]/HRM2_34440 [cheY]; cheB1/cheB2 (phosphorylation)
- cheB1/cheB2 -> mcpA1 group (mcpA1, mcpA2, mcpA3, mcpB2, cheT, mcp, HRM2_09140 [mcp], HRM2_43630 [mcp], HRM2_43840 [mcp]) (demethylation, inhibition)
- mcpA1 group -> the complex of cheW1/cheW2 + cheA1/cheA2
- cheY/HRM2_25820 [cheY]/HRM2_34440 [cheY] ..> the complex of fliN + fliM + fliG
- the complex of fliN + fliM + fliG ..> the complex of motA1/motA2/motA3 + motB1/motB2/motB3
- cheD1/cheD2 -> mcpA1 group
- cheR1/cheR2 -> mcpA1 group (methylation, inhibition)
- cheX1/cheX2 -| cheY/HRM2_25820 [cheY]/HRM2_34440 [cheY] (dephosphorylation)
- fliN -| cheY/HRM2_25820 [cheY]/HRM2_34440 [cheY] (dephosphorylation)
- D-Ribose -> rbsB
- Dipeptide -> dppA3

Genes:
- mcpA1 (HRM2_07860): McpA1 [K03406]
- HRM2_09140: methyl-accepting chemotaxis protein [K03406]
- mcpA2 (HRM2_10220): McpA2 [K03406]
- mcpA3 (HRM2_16990): McpA3 [K03406]
- mcpB2 (HRM2_34240): McpB2 [K03406]
- cheT (HRM2_34390): CheT [K03406]
- mcp (HRM2_39850): Mcp [K03406]
- HRM2_43630: methyl-accepting chemotaxis protein [K03406]
- HRM2_43840: methyl-accepting chemotaxis protein [K03406]
- rbsB (HRM2_34620): RbsB [K10439]
- dppA3 (HRM2_45460): DppA3 [K12368]
- cheA1 (HRM2_34400): CheA1 [K03407; EC 2.7.13.3]
- cheA2 (HRM2_36500): CheA2 [K03407; EC 2.7.13.3]
- cheW1 (HRM2_34380): CheW1 [K03408]
- cheW2 (HRM2_36510): CheW2 [K03408]
- HRM2_25820: two-component response receiver and regulator protein [K03413]
- HRM2_34440: putative chemotaxis response regulator receiver (CheY-like) [K03413]
- cheY (HRM2_37360): CheY [K03413]
- cheX1 (HRM2_30420): CheX1 [K03409]
- cheX2 (HRM2_37370): CheX2 [K03409]
- cheB1 (HRM2_34460): CheB1 [K03412; EC 3.1.1.61, 3.5.1.44]
- cheB2 (HRM2_36520): CheB2 [K03412; EC 3.1.1.61, 3.5.1.44]
- cheD1 (HRM2_34420): CheD1 [K03411; EC 3.5.1.44]
- cheD2 (HRM2_34480): CheD2 [K03411; EC 3.5.1.44]
- cheR1 (HRM2_34470): CheR1 [K00575; EC 2.1.1.80]
- cheR2 (HRM2_36530): CheR2 [K00575; EC 2.1.1.80]
- fliG (HRM2_37280): FliG [K02410]
- fliM (HRM2_37190): FliM [K02416]
- fliN (HRM2_37180): FliN [K02417]
- motA1 (HRM2_16370): MotA1 [K02556]
- motA2 (HRM2_28630): MotA2 [K02556]
- motA3 (HRM2_36680): MotA3 [K02556]
- motB1 (HRM2_16380): MotB1 [K02557]
- motB2 (HRM2_28640): MotB2 [K02557]
- motB3 (HRM2_36690): MotB3 [K02557]

The pathway described above: Bacterial chemotaxis - Desulforapulum autotrophicum
KEGG pathway dat02030
Class: Cellular Processes > Cell motility

Chemotaxis is the process by which cells sense chemical gradients in their environment and then move towards more favorable conditions. In chemotaxis, events at the receptors control autophosphorylation of the CheA histidine kinase, and the phosphohistidine is the substrate for the response regulator CheY, which catalyzes the transfer of the phosphoryl group to a conserved aspartate. The resulting CheY-P can interact with the switch mechanism in the motor. This interaction causes a change in behavior, such as in direction or speed of rotation of flagella.
